# Alanine, aspartate and glutamate metabolism - Campylobacter geochelonis
KEGG pathway cgeo00250
Organism: Campylobacter geochelonis (Prokaryotes > Bacteria > Campylobacterota > Campylobacter)
The steps and any description are KEGG's general ones. This genome's genes are matched to them by orthology.
Class: Metabolism > Amino acid metabolism

[GABA (gamma-Aminobutyrate) shunt (module M00027, partly present)]
1) L-Glutamate => 4-Aminobutanoate. Reaction R00261. No gene is listed for this step.
2) 4-Aminobutanoate <=> Succinate semialdehyde. 4-Aminobutanoate + 2-Oxoglutarate <=> Succinate semialdehyde + L-Glutamate (R01648, EC 2.6.1.19). Catalysed by 4-aminobutyrate aminotransferase: gabT (CGEO_1211).
3) Succinate semialdehyde => Succinate. Succinate semialdehyde + NAD+ + H2O <=> Succinate + NADH + H+ (R00713, EC 1.2.1.16). Catalysed by succinate-semialdehyde dehydrogenase / glutarate-semialdehyde dehydrogenase: gabD (CGEO_1212). Alternatively: Succinate semialdehyde + NADP+ + H2O <=> Succinate + NADPH + H+ (R00714, EC 1.2.1.16, 1.2.1.79). Catalysed by succinate-semialdehyde dehydrogenase / glutarate-semialdehyde dehydrogenase: gabD.

[Further reactions]
L-Glutamate <=> Ammonia + 2-Oxoglutarate. L-Glutamate + NADP+ + H2O <=> 2-Oxoglutarate + Ammonia + NADPH + H+ (R00248, EC 1.4.1.4). Catalysed by glutamate dehydrogenase (NADP+): gdhA (CGEO_1805).
L-Glutamate => L-Glutamine. ATP + L-Glutamate + Ammonia <=> ADP + Orthophosphate + L-Glutamine (R00253, EC 6.3.1.2). Catalysed by glutamine synthetase: glnA (CGEO_0599).
L-Glutamine => Ammonia + L-Glutamate. L-Glutamine + H2O <=> L-Glutamate + Ammonia (R00256, EC 3.5.1.2, 6.3.5.5). Catalysed by carbamoyl-phosphate synthase large subunit: carB (CGEO_0258); carbamoyl-phosphate synthase small subunit: carA (CGEO_1714); phosphoribosylformylglycinamidine synthase subunit PurQ / glutaminase: purQ (CGEO_0949).
L-Glutamine => Carbamoyl phosphate. 2 ATP + L-Glutamine + HCO3- + H2O <=> 2 ADP + Orthophosphate + L-Glutamate + Carbamoyl phosphate (R00575, EC 6.3.5.5). Catalysed by carbamoyl-phosphate synthase large subunit: carB; carbamoyl-phosphate synthase small subunit: carA.
2-Oxoglutaramate => 2-Oxoglutarate. 2-Oxoglutaramate + H2O <=> 2-Oxoglutarate + Ammonia (R00269, EC 3.5.1.3). Catalysed by omega-amidase: CGEO_0200.
L-Glutamine => D-Glucosamine 6-phosphate. L-Glutamine + D-Fructose 6-phosphate <=> L-Glutamate + D-Glucosamine 6-phosphate (R00768, EC 2.6.1.16). Catalysed by glutamine---fructose-6-phosphate transaminase (isomerizing): glmS (CGEO_1103).
L-Glutamine => 5-Phosphoribosylamine. 5-Phosphoribosylamine + Diphosphate + L-Glutamate <=> L-Glutamine + 5-Phospho-alpha-D-ribose 1-diphosphate + H2O (R01072, EC 2.4.2.14). Catalysed by amidophosphoribosyltransferase: purF (CGEO_0241).
2-Oxosuccinamate => Oxaloacetate. 2-Oxosuccinamate + H2O <=> Oxaloacetate + Ammonia (R00348, EC 3.5.1.3). Catalysed by omega-amidase: CGEO_0200.
L-Aspartate <=> Oxaloacetate. L-Aspartate + 2-Oxoglutarate <=> Oxaloacetate + L-Glutamate (R00355, EC 2.6.1.1). Catalysed by aspartate aminotransferase: aspB (CGEO_0994).
L-Asparagine => L-Aspartate. L-Asparagine + H2O <=> L-Aspartate + Ammonia (R00485, EC 3.5.1.1). Catalysed by L-asparaginase: CGEO_0516, ansB (CGEO_1723).
L-Aspartate => Fumarate. L-Aspartate <=> Fumarate + Ammonia (R00490, EC 4.3.1.1). Catalysed by aspartate ammonia-lyase: aspA (CGEO_1926).
L-Aspartate <=> D-Aspartate (R00491, EC 5.1.1.13). Catalysed by aspartate racemase: CGEO_0819.
L-Aspartate => N6-(1,2-Dicarboxyethyl)-AMP. GTP + IMP + L-Aspartate <=> GDP + Orthophosphate + N6-(1,2-Dicarboxyethyl)-AMP (R01135, EC 6.3.4.4). Catalysed by adenylosuccinate synthase: purA (CGEO_1716).
N6-(1,2-Dicarboxyethyl)-AMP => Fumarate. N6-(1,2-Dicarboxyethyl)-AMP <=> Fumarate + AMP (R01083, EC 4.3.2.2). Catalysed by adenylosuccinate lyase: purB (CGEO_0104).
L-Aspartate => N-Carbamoyl-L-aspartate. Carbamoyl phosphate + L-Aspartate <=> Orthophosphate + N-Carbamoyl-L-aspartate (R01397, EC 2.1.3.2). Catalysed by aspartate carbamoyltransferase catalytic subunit: pyrB (CGEO_0447).
L-Aspartate => N-(L-Arginino)succinate. ATP + L-Citrulline + L-Aspartate <=> AMP + Diphosphate + N-(L-Arginino)succinate (R01954, EC 6.3.4.5). Catalysed by argininosuccinate synthase: argG (CGEO_0921).
N-(L-Arginino)succinate => Fumarate. N-(L-Arginino)succinate <=> Fumarate + L-Arginine (R01086, EC 4.3.2.1). Catalysed by argininosuccinate lyase: argH (CGEO_0578).

[Compounds on the reference map, across all species]
Ammonia; Pyruvate; L-Glutamate; 2-Oxoglutarate; Oxaloacetate; L-Alanine; Succinate; L-Aspartate; L-Glutamine; Fumarate; L-Asparagine; Citrate; Carbamoyl phosphate; Succinate semialdehyde; 4-Aminobutanoate; D-Glucosamine 6-phosphate; D-Aspartate; N-Carbamoyl-L-aspartate; 2-Oxoglutaramate; N-Acetyl-L-aspartate; 2-Oxosuccinamate; 5-Phosphoribosylamine; N-(L-Arginino)succinate; N6-(1,2-Dicarboxyethyl)-AMP; (S)-1-Pyrroline-5-carboxylate; N-Acetylaspartylglutamate; beta-Citryl-L-glutamate; N-Acetylaspartylglutamylglutamate

[Related pathways]
Glycolysis / Gluconeogenesis; Citrate cycle (TCA cycle); Arginine biosynthesis; Purine metabolism; Pyrimidine metabolism; Glycine, serine and threonine metabolism; Monobactam biosynthesis; Lysine biosynthesis; Arginine and proline metabolism; Histidine metabolism; beta-Alanine metabolism; Cyanoamino acid metabolism; D-Amino acid metabolism; Glutathione metabolism; Amino sugar and nucleotide sugar metabolism; Pyruvate metabolism; Glyoxylate and dicarboxylate metabolism; Butanoate metabolism; C5-Branched dibasic acid metabolism; Nicotinate and nicotinamide metabolism; Pantothenate and CoA biosynthesis; Porphyrin metabolism; Nitrogen metabolism
